Vancomycin resistance - Pseudomonas muyukensis
KEGG pathway pmuy01502
Organism: Pseudomonas muyukensis (Prokaryotes > Bacteria > other Gammaproteobacteria > Pseudomonas)
Derived from the reference map by orthology, which does not show that the pathway is active here.
Class: Human Diseases > Drug resistance: antimicrobial

Vancomycin (VCM) is a glycopeptide antibiotic agent that inhibits the synthesis of peptidolgycan in the production of bacterial cell walls. It is active in most Gram-positive bacteria and acts by binding to the D-Ala-D-Ala C-terminus of pentapeptide, thus blocking the addition of subunits to the peptidoglycan backbone. The resistance to VCM was first described among enterococci in the late 1980s in Europe. Subsequently, vancomycin-resistant enteococci (VRE) have been observed in many countries. The genes encoding resistance are carried on plasmids that can tranfer themselves from cell to cell and on tranponsons that can jump from plamids to the chromosome. Up to now, at least six resistance operon types are characterized, namely VanA, VanB, VanC, VanD, VanE and VanG. The VanA and VanB operons are detected on plasmids or in the chromosome, whereas the rest are found in the chromosome. In addition, Streptomyces, which is non-pathogenic, non-glycopeptide-producing actinomycete, also shows high-level resistance to VCM. In Streptomyces, novel genes (vanK and vanJ) are characterized with no counterparts found in the resistance clusters of pathogenic bacteria. The expression of vancomycin resistance pathway is induced by the VanS-VanR two component system, and D-Ala-D-Lac or D-Ala-D-Ser dipsipeptides are formed in place of D-Ala-D-Ala dipeptide. Thus, VCM cannot bind to pentadepsipeptide[D-Lac] or pentadepsipeptide[D-Ser]. The D-Ala-D-Lac variation shows high levels of resistance to VCM, especially in VanA type, wheras the D-Ala-D-Ser variation shows low levels of resistance. The modified pepidoglycan can interact with cross-linking enzymes (PBPs), thus cell wall is successfully formed.

## Genes
KSS95_07730: D-alanine--D-alanine ligase [K01921; EC 6.3.2.4]
alr (KSS95_03730): alanine racemase [K01775; EC 5.1.1.1]
KSS95_07700: UDP-N-acetylmuramoyl-tripeptide--D-alanyl-D-alanine ligase [K01929; EC 6.3.2.10]
mraY (KSS95_07705): phospho-N-acetylmuramoyl-pentapeptide-transferase [K01000; EC 2.7.8.13]
murG (KSS95_07720): undecaprenyldiphospho-muramoylpentapeptide beta-N-acetylglucosaminyltransferase [K02563; EC 2.4.1.227]
